Pathway: Folate transport and metabolism - Bdellovibrio reynosensis
KEGG pathway brey04981
Organism: Bdellovibrio reynosensis (Prokaryotes > Bacteria > Bdellovibrionota > Bdellovibrio)
Projected from a reference pathway through KEGG orthologs, so not all of it need apply to this organism.
Only part of this genome's gene assignments is listed here.
Class: Organismal Systems > Digestive system

Genes
MNR06_15060: dihydrofolate reductase [K00287; EC 1.5.1.3]
MNR06_15065: thymidylate synthase [K00560; EC 2.1.1.45]
MNR06_03430: serine hydroxymethyltransferase [K00600; EC 2.1.2.1]
